One subsystem of Path2Models BMID000000140783, a genome-scale metabolic model of Cupriavidus taiwanensis LMG 19424: 22 reactions and 28 genes.
The model assigns no subsystems; reactions are grouped by the KEGG pathway of their KEGG reaction, so a group may be only a fragment of its pathway. Arrows are two-way because the pipeline did not curate directions.

1. alpha-D-Glucose 6-phosphate ketol-isomerase, EC 5.3.1.9
   beta-D-fructofuranose 6-phosphate(2-) <=> alpha-D-glucose 6-phosphate(2-)  (intracellular)
   Genes: pgi or MetaCyc_GJNE_1421_MONOMER
   KEGG R02740

2. alpha-D-Glucose 1-phosphate 1,6-phosphomutase, EC 5.4.2.10, 5.4.2.2, 5.4.2.5, 5.4.2.6, 5.4.2.8
   alpha-D-glucose 6-phosphate(2-) <=> alpha-D-glucose 1-phosphate(2-)  (intracellular)
   Genes: RALTA_RS11490 or MetaCyc_GJNE_2359_MONOMER
   KEGG R00959

3. UTP:alpha-D-glucose-1-phosphate uridylyltransferase, EC 2.7.7.9
   H(+) + diphosphate(3-) + UDP-D-glucose(2-) <=> H(+) + UTP (3-) + alpha-D-glucose 1-phosphate(2-)  (intracellular)
   Genes: galU or MetaCyc_GJNE_1623_MONOMER or MetaCyc_GJNE_2243_MONOMER
   KEGG R00289

4. CTP:alpha-D-glucose-1-phosphate cytidylyltransferase, EC 2.7.7.33
   H(+) + diphosphate(3-) + CDP-D-glucose(2-) <=> H(+) + CTP(3-) + alpha-D-glucose 1-phosphate(2-)  (intracellular)
   Genes: rfbF or MetaCyc_GJNE_5313_MONOMER
   KEGG R00956

5. 1,4-alpha-D-Glucan:orthophosphate alpha-D-glucosyltransferase, EC 2.4.1.1
   linear maltodextrin + alpha-D-glucose 1-phosphate(2-) <=> starch + phosphate  (intracellular)
   Genes: RALTA_RS22215
   KEGG R02111, R06185

6. 1,4-alpha-D-Glucan:1,4-alpha-D-glucan 6-alpha-D-(1,4-alpha-D-glucano)-transferase, EC 2.4.1.18
   linear maltodextrin <=> starch  (intracellular)
   Genes: glgB
   KEGG R02110, R06186

7. 1,4-alpha-D-Glucan glucanohydrolase, EC 3.2.1.1
   starch <=> starch + H2O  (intracellular)
   Genes: treS
   KEGG R02108, R06209

8. R09995
   alpha,alpha-trehalose <=> starch  (intracellular)
   Genes: glgX or RALTA_RS22220 or treY
   KEGG R09995

9. ATP:alpha-D-glucose 6-phosphotransferase, EC 2.7.1.1, 2.7.1.2
   H(+) + alpha-D-glucose 6-phosphate(2-) + ADP <=> ATP + alpha-D-glucose  (intracellular)
   Genes: glk
   KEGG R01786

10. maltose glucohydrolase, EC 3.2.1.20
   maltose + H2O <=> 2 alpha-D-glucose  (intracellular)
   Genes: malQ
   KEGG R00028, R06084

11. alpha-D-Glucose 6-phosphate phosphohydrolase, EC 3.1.3.9
   H2O + alpha-D-glucose 6-phosphate(2-) <=> phosphate + alpha-D-glucose  (intracellular)
   Genes: glk
   KEGG R01788

12. UDPglucose:D-glucose-6-phosphate 1-alpha-D-glucosyltransferase, EC 2.4.1.15
   H(+) + UDP + alpha,alpha-trehalose 6-phosphate(2-) <=> alpha-D-glucose 6-phosphate(2-) + UDP-D-glucose(2-)  (intracellular)
   Genes: otsA or MetaCyc_GJNE_371_MONOMER
   KEGG R02737, R06226

13. UDP-glucose:NAD+ 6-oxidoreductase, EC 1.1.1.22
   H2O + UDP-D-glucose(2-) + 2 NAD(+) <=> 3 H(+) + 2 NADH(2-) + UDP-alpha-D-glucuronate(3-)  (intracellular)
   Genes: RALTA_RS03780 or MetaCyc_GJNE_771_MONOMER
   KEGG R00286

14. UDP-glucose:glycogen 4-alpha-D-glucosyltransferase, EC 2.4.1.12
   UDP + Cellulose <=> UDP-D-glucose(2-) + Cellulose  (intracellular)
   Genes: RALTA_RS18750 or RALTA_RS24545
   KEGG R02889, R06023

15. 1,4-(1,3;1,4)-beta-D-Glucan 4-glucanohydrolase, EC 3.2.1.4, 3.2.1.91
   H2O + Cellulose <=> cellobiose + Cellulose  (intracellular)
   Genes: bcsZ
   KEGG R02886

16. Trehalose-6-phosphate phosphohydrolase, EC 3.1.3.12
   H2O + alpha,alpha-trehalose 6-phosphate(2-) <=> alpha,alpha-trehalose + phosphate  (intracellular)
   Genes: otsB or MetaCyc_GJNE_369_MONOMER
   KEGG R02778, R06228

17. alpha,alpha-trehalose glucohydrolase, EC 3.2.1.28
   alpha,alpha-trehalose + H2O <=> 2 D-glucopyranose  (intracellular)
   Genes: treF
   KEGG R00010, R06103

18. 1,4-alpha-D-Glucan:1,4-alpha-D-glucan 4-alpha-D-glycosyltransferase, EC 2.4.1.25
   maltose <=> D-glucopyranose + linear maltodextrin  (intracellular)
   Genes: malQ
   KEGG R05196, R06069

19. alpha-maltose 1-phosphate:(1->4)-alpha-D-glucan 4-alpha-D-maltosyltransferase, EC 2.4.99.16
   linear maltodextrin + phosphate <=> alpha-maltose 1-phosphate + linear maltodextrin  (intracellular)
   Genes: RALTA_RS22190
   KEGG R09994

20. Maltose alpha-D-glucosylmutase, EC 5.4.99.16, 5.4.99.6
   alpha,alpha-trehalose <=> maltose  (intracellular)
   Genes: treS
   KEGG R01557, R06218

21. ATP:D-fructose 6-phosphotransferase, EC 2.7.1.1, 2.7.1.4
   H(+) + ADP + beta-D-fructofuranose 6-phosphate(2-) <=> beta-D-fructofuranose + ATP  (intracellular)
   KEGG R00760, R00867

22. beta-D-Glucose 1-phosphate 1,6-phosphomutase, EC 5.4.2.6
   beta-D-glucose 1-phosphate(2-) <=> beta-D-glucose 6-phosphate(2-)  (intracellular)
   KEGG R02728

Subsystem: Starch and sucrose metabolism